Organism: Eisenbergiella massiliensis. Proteins placed by automatic annotation (unreviewed entries).

Member: glycerol-3-phosphate dehydrogenase [NAD(P)(+)] (EC 1.1.1.94); glycerol-3-phosphate dehydrogenase (NAD(+)) (EC 1.1.1.8). Genes: gpsA (DXC51_18510, A0A3E3I0M1)
  sn-glycerol 3-phosphate + NAD(+) = dihydroxyacetone phosphate + NADH + H(+) [RHEA:11092]
  sn-glycerol 3-phosphate + NADP(+) = dihydroxyacetone phosphate + NADPH + H(+) [RHEA:11096]

Pathway: glycerophospholipid metabolism (membrane lipid metabolism) in Eisenbergiella massiliensis.
